Organism: Oesophagostomum dentatum. Proteins placed by automatic annotation (unreviewed entries).

Member: heparosan-N-sulfate-glucuronate 5-epimerase (EC 5.1.3.17). Genes: OESDEN_14305 (A0A0B1SKU5)
  [heparosan-N-sulfate](n) = [heparan-N-sulfate](n) [RHEA:20197]

Pathway: heparin biosynthesis (glycan metabolism) in Oesophagostomum dentatum.
